Pyrimidine metabolism in Eikenella exigua
Subsystem of 2528037.3 (emmamglass/ProbioticsAndWomensHealth), a genome-scale metabolic model of Eikenella exigua. It holds 45 reactions and 37 genes.
The model file names no subsystems; reactions are grouped by the subsystem or pathway that their identifiers have in BiGG, VMH, KEGG or MetaCyc, so a group may be only a fragment of its pathway.
Gene identifiers with a prefix, such as eex:EZJ17_01030, appear to be sequence matches in KEGG and can belong to other species.

- dCMP + H2O => Deoxycytidine + Phosphate in the cytosol. 5'-Nucleotidase (Dcmp) (EC 3.1.3.-, 3.1.3.5), encoded by eex:EZJ17_01030 or eex:EZJ17_09005 or bih:BIP78_1623 or vpn:A21D_00711.
- H2O + H+ + Deoxycytidine <=> NH3 + Deoxyuridine in the cytosol. Deoxycytidine aminohydrolase (EC 3.5.4.14, 3.5.4.5), encoded by dau:Daud_2046.
- CMP + H2O => Cytidine + Phosphate in the cytosol. Cytidine-5'-Monophosphate Phosphohydrolase (EC 3.1.3.5, 3.1.3.91), encoded by eex:EZJ17_01030 or eex:EZJ17_09005 or bih:BIP78_1623 or vpn:A21D_00711.
- H2O + H+ + Cytidine <=> NH3 + Uridine in the cytosol. Cytidine Deaminase (EC 3.5.4.5), encoded by dau:Daud_2046.
- Orotidylic acid + PPi + H+ <=> Orotate + PRPP in the cytosol. OPRT (EC 2.4.2.10), encoded by eex:EZJ17_08860.
- Uracil + PRPP => PPi + H+ + UMP in the cytosol. UMP diphosphorylase (EC 2.4.2.9), encoded by eex:EZJ17_05110.
- UMP + H2O => Uridine + Phosphate in the cytosol. Rxnqt-4150 (EC 3.1.3.5), encoded by eex:EZJ17_01030 or eex:EZJ17_09005 or bih:BIP78_1623 or vpn:A21D_00711.
- ATP + H+ + UMP <=> ADP + UDP in the cytosol. Ump Kinase (EC 2.7.4.14, 2.7.4.22, 2.7.4.4), encoded by eex:EZJ17_03420 or eex:EZJ17_02500.
- S-Dihydroorotate + NAD <=> NADH + H+ + Orotate in the cytosol. (S)-Dihydroorotate:Nad+ Oxidoreductase (EC 1.3.1.14, 1.3.3.2), encoded by barc:AOA65_0471.
- Hydracrylic acid + NADP <=> 3-Oxopropanoate + NADPH + H+ in the cytosol. 3-Hydroxypropionate:Nadp+ Oxidoreductase (EC 1.1.1.-, 1.1.1.298), encoded by eex:EZJ17_01375.
- H+ + Orotidylic acid => CO2 + UMP in the cytosol. ODCase (EC 4.1.1.23), encoded by eex:EZJ17_02195.
- (2Z)-3-(carbamoylamino)prop-2-eneperoxoic acid + H2O <=> (2Z)-3-aminoprop-2-eneperoxoic acid + Carbamate + H+ in the cytosol. (Z)-3-ureidoacrylate-peracid amidohydrolase (EC 3.5.1.-, 3.5.1.110), encoded by psyr:N018_12965.
- (2Z)-3-(carbamoylamino)prop-2-enoate + H2O => (2Z)-3-aminoprop-2-enoate + H+ + Carbamate in the cytosol. Ureidoacrylate Amidohydrolase (EC 3.5.1.110), encoded by psyr:N018_12965.
- 5-Methylcytosine + H2O + H+ <=> Thymine + NH3 in the cytosol. 5-Methylcytosine aminohydrolase (EC 3.5.4.1), encoded by nma:NMA1129.
- Cytosine + H2O + H+ => Uracil + NH3 in the cytosol. Cytosine aminohydrolase (EC 3.5.4.1), encoded by nma:NMA1129.
- H2O + 2 ATP + L-Glutamine + H2CO3 => 2 ADP + Phosphate + L-Glutamate + 2 H+ + Carbamoylphosphate in the cytosol. CARBPSYN-RXN (EC 6.3.5.5), encoded by eex:EZJ17_07150 or haxi:HAALTHF_04080n or eex:EZJ17_00470.
- Carbamoylphosphate + L-Aspartate => N-Carbamoyl-L-aspartate + Phosphate + H+ in the cytosol. ASPCARBTRANS-RXN (EC 2.1.3.2), encoded by eex:EZJ17_00065 or eex:EZJ17_00055.
- H+ + N-Carbamoyl-L-aspartate <=> H2O + S-Dihydroorotate in the cytosol. Dihydroorotase (EC 3.5.2.3), encoded by eex:EZJ17_05840.
- O2 + S-Dihydroorotate => H2O2 + Orotate in the cytosol. Dihydroorotate Dehydrogenase (Ambiguous) (EC 1.3.3.1, 1.3.98.1), encoded by eex:EZJ17_01640.
- ATP + UDP <=> ADP + UTP in the cytosol. ATP:UDP phosphotransferase (EC 2.7.4.6), encoded by eex:EZJ17_08900.
- H2O + ATP + L-Glutamine + UTP => ADP + Phosphate + L-Glutamate + CTP + 2 H+ in the cytosol. CTP synthase (EC 6.3.4.2), encoded by hhm:BN341_18130 or eex:EZJ17_06660.
- H2O + CTP + H+ <=> NH3 + UTP in the cytosol. CTP aminohydrolase (EC 3.5.4.13), encoded by eex:EZJ17_00760.
- ATP + NH3 + UTP => ADP + Phosphate + CTP + 2 H+ in the cytosol. Utp:Ammonia Ligase (Adp-Forming) (EC 6.3.4.2), encoded by hhm:BN341_18130 or eex:EZJ17_06660.
- CDP + ATP <=> ADP + CTP in the cytosol. ATP:CDP phosphotransferase (EC 2.7.4.6), encoded by eex:EZJ17_08900.
- 2'-Deoxy-5-hydroxymethylcytidine-5'-diphosphate + ATP <=> 2'-Deoxy-5-hydroxymethylcytidine-5'-triphosphate + ADP in the cytosol. Atp:2'-Deoxy-5-Hydroxymethylcytidine-5'-Diphosphate Phosphotransferase (EC 2.7.4.6), encoded by eex:EZJ17_08900.
- UppppU + H2O => UTP + H+ + UMP in the cytosol. P1,P4-Bis(5'-Uridyl)-Tetraphosphate Uridylohydrolase (EC 3.6.1.17), encoded by ttn:TTX_1445.
- ATP + CMP + H+ <=> ADP + CDP in the cytosol. Cytidylate Kinase (EC 2.7.4.14, 2.7.4.25), encoded by eex:EZJ17_02500.
- CDP + trdrd <=> H2O + dCDP + trdox in the cytosol. 2'-Deoxycytidine diphosphate:oxidized-thioredoxin 2'-oxidoreductase (EC 1.17.4.1), encoded by eex:EZJ17_05210 or ecor:SAMEA4412678_2113.
- dCDP + ATP <=> ADP + dCTP in the cytosol. Dcdp Phosphotransferase (EC 2.7.4.6), encoded by eex:EZJ17_08900.
- dCTP + H2O + H+ <=> NH3 + dUTP in the cytosol. Dctp Deaminase (EC 3.5.4.13), encoded by eex:EZJ17_00760.
- dUTP + H2O => dUMP + PPi + 2 H+ in the cytosol. Dutp Pyrophosphatase (EC 3.6.1.19, 3.6.1.23), encoded by gct:GC56T3_0826 or eex:EZJ17_03310 or eex:EZJ17_04700.
- H2O + dUMP => Deoxyuridine + Phosphate in the cytosol. 5'-Nucleotidase (Dump) (EC 3.1.3.5), encoded by eex:EZJ17_01030 or eex:EZJ17_09005 or bih:BIP78_1623 or vpn:A21D_00711.
- 5-10-Methylenetetrahydrofolate + dUMP => dTMP + Dihydrofolate in the cytosol. 5,10-Methylenetetrahydrofolate:dUMP C-methyltransferase (EC 2.1.1.45), encoded by eex:EZJ17_08310.
- dTMP + H2O => Thymidine + Phosphate in the cytosol. 5'-nucleotidase (dTMP) (EC 3.1.3.35, 3.1.3.5), encoded by eex:EZJ17_01030 or eex:EZJ17_09005 or bih:BIP78_1623 or vpn:A21D_00711.
- ATP + H+ + dTMP <=> dTDP + ADP in the cytosol. Thymidylate Kinase (EC 2.7.4.12, 2.7.4.13, 2.7.4.9), encoded by eex:EZJ17_03610.
- ATP + dTDP <=> ADP + TTP in the cytosol. Dtdp Phosphotransferase (EC 2.7.4.6), encoded by eex:EZJ17_08900.
- ATP + H+ + dUMP <=> dUDP + ADP in the cytosol. ATP:dUMP phosphotransferase (EC 2.7.4.4, 2.7.4.9), encoded by eex:EZJ17_03610.
- ATP + dUDP <=> ADP + dUTP in the cytosol. Dudp Phosphotransferase (EC 2.7.4.6), encoded by eex:EZJ17_08900.
- UDP + trdrd <=> H2O + dUDP + trdox in the cytosol. 2'-Deoxyuridine 5'-diphosphate:oxidized-thioredoxin (EC 1.17.4.1), encoded by eex:EZJ17_05210 or ecor:SAMEA4412678_2113.
- trdox + NADPH + H+ <=> trdrd + NADP in the cytosol. Thioredoxin Reductase (Nadph) (EC 1.6.4.5, 1.8.1.9), encoded by chy:CHY_0560 or hdl:HALDL1_09755 or eex:EZJ17_06775 or haly:HYG82_07210.
- ATP + H+ + dCMP <=> ADP + dCDP in the cytosol. Cytidylate Kinase (EC 2.7.4.14, 2.7.4.25), encoded by eex:EZJ17_02500.
- 2',3'-Cyclic UMP + H2O <=> 3'-UMP + H+ in the cytosol. 2',3'-Cyclic UMP 3'-nucleotidohydrolase (EC 3.1.4.16), encoded by vpn:A21D_00711.
- H2O + 3'-UMP => Phosphate + Uridine in the cytosol. 3'-nucleotidase (3'-UMP) (EC 3.1.3.6), encoded by vpn:A21D_00711.
- 2',3'-Cyclic CMP + H2O <=> 3'-CMP + H+ in the cytosol. 2',3'-Cyclic CMP 3'-nucleotidohydrolase (EC 3.1.4.16), encoded by vpn:A21D_00711.
- H2O + 3'-CMP => Phosphate + Cytidine in the cytosol. 3'-nucleotidase (3'-cMP) (EC 3.1.3.6), encoded by vpn:A21D_00711.